Hydrogen sulfide biosynthesis in Clostridium manihotivorum

Class: Sulfur metabolism. Proteins placed by automatic annotation (unreviewed entries).

Sub-pathway: sulfite from sulfate
Step 2 of 3: adenylyl-sulfate kinase (EC 2.7.1.25). Genes: cysC (C1I91_02160, A0A3R5TD36)
  adenosine 5'-phosphosulfate + ATP = 3'-phosphoadenylyl sulfate + ADP + H(+) [RHEA:24152]
